# Secondary metabolism > terpenoids > mevalonate pathway > 3-hydroxy-3-methylglutaryl-CoA synthase

Organism: Sequoiadendron giganteum
Source: MapMan bin assignment (PLAZA 5.0)

Genes assigned to this bin (1):
- SEGI_31958

Identifier: 9.1.1.2
Parent bin: Secondary metabolism > terpenoids > mevalonate pathway
